Molybdopterin biosynthesis in Natrialba asiatica DSM 12278

Class: Cofactor biosynthesis. Proteins placed by automatic annotation (unreviewed entries).

Member: GTP 3',8-cyclase (EC 4.1.99.22). Genes: moaA (C481_06801, M0AY63)
  GTP + AH2 + S-adenosyl-L-methionine = (8S)-3',8-cyclo-7,8-dihydroguanosine 5'-triphosphate + 5'-deoxyadenosine + L-methionine + A + H(+) [RHEA:49576]
Member: cyclic pyranopterin monophosphate synthase (EC 4.6.1.17). Genes: moaC (C481_07836, M0AV54)
  (8S)-3',8-cyclo-7,8-dihydroguanosine 5'-triphosphate = cyclic pyranopterin phosphate + diphosphate [RHEA:49580]
Other members. Genes: C481_05330 (M0AXG8), C481_05335 (M0AYJ0)
